Tetrahydrofolylpolyglutamate biosynthesis in Saitozyma podzolica

Class: Cofactor biosynthesis. Proteins placed by automatic annotation (unreviewed entries).

Member: tetrahydrofolate synthase (EC 6.3.2.17). Genes: MET7 (EHS25_002731, A0A427YD42)
  (6S)-5,6,7,8-tetrahydrofolyl-(gamma-L-Glu)(n) + L-glutamate + ATP = (6S)-5,6,7,8-tetrahydrofolyl-(gamma-L-Glu)(n+1) + ADP + phosphate + H(+) [RHEA:10580]
Other members. Genes: FOL3 (EHS25_004245, A0A427YTN3)
